Organism: Planobispora rosea. Proteins placed by automatic annotation (unreviewed entries).

Sub-pathway: D-xylulose 5-phosphate from L-arabinose (bacterial route)
Step 1 of 3: L-arabinose isomerase (EC 5.3.1.4). Genes: araA (Pro02_22710, A0A8J3S5E4)
  beta-L-arabinopyranose = L-ribulose [RHEA:14821]
Step 2 of 3: ribulokinase (EC 2.7.1.16). Genes: araB (Pro02_22730, A0A8J3RYX9)
  D-ribulose + ATP = D-ribulose 5-phosphate + ADP + H(+) [RHEA:17601]
  L-ribulose + ATP = L-ribulose 5-phosphate + ADP + H(+) [RHEA:22072]

Pathway: L-arabinose degradation via L-ribulose (carbohydrate degradation) in Planobispora rosea.
